# Adgre1
Organism: Mus musculus (translated from human by orthology)
Identifier: Q61549
Protein name: Adhesion G protein-coupled receptor E1

Regulation collected from pathway and interaction resources:
- Foxp3 (Forkhead box protein P3) regulates transcription of Adgre1 [HTRIdb; PMID 20554955]